Organism: Prunus avium
Source: SweetcherryCyc enzyme list, placed on PMN pathways by enzyme name (computationally predicted pathway/genome database)

Steps:
1. violaxanthin => trans-neoxanthin (EC 5.3.99.9)
   enzyme: neoxanthin synthase, encoded by PAV_SC0001488.1_G300.1.MK, PAV_SC0000409.1_G020.1.MK
2. trans-neoxanthin => 9'-cis-neoxanthin (EC 5.2.1)
   no enzyme is linked to this step in the database

Genes (2): PAV_SC0001488.1_G300.1.MK, PAV_SC0000409.1_G020.1.MK

Pathway name: neoxanthin biosynthesis

Identifier: PWY-6809
Pathway class: C40 Carotenoid Biosynthesis
Linked pathways: violaxanthin -> violaxanthin, antheraxanthin and zeaxanthin interconversion
Expected taxonomic range: Viridiplantae
References: PMID 11029576, 11094161

Summary (from the reference record of this pathway):
Neoxanthin is an allenic xanthophyll recognized as the last product of carotenoid synthesis in green plants [PMID 11029576]. Neoxanthin is believed to play two key roles: i) it is a part of the light-harvesting complex (LHC) ii) it is a precursor to the plant growth hormone abscisic acid (ABA) [PMID 11094161]. Loss of neoxanthin in parasitic plants like Cuscuta, and its impact on LHC, is under investigations [PMID 14610095]. Neoxanthin synthase catalyzes the conversion of the di-epoxidated precursor violaxanthin into trans-neoxanthin. The enzyme has been isolated from Solanum tuberosum (potato) and Solanum lycopersicum (tomato)" [PMID 11029576].
